Carbohydrate-active enzymes of one genome, by CAZy family (locus or protein name [GenBank protein]).
Glycoside Hydrolases (GH) in 20 proteins; GlycosylTransferases (GT) in 19 proteins; Carbohydrate-Binding Modules (CBM) in 9 proteins

GH2
  EW144_07430 [QBE46830.1]
GH8
  EW144_03930 [QBE46188.1]
GH13
  EW144_03845 (GtfA) [QBE46174.1]
  EW144_06320 [QBE46637.1]
GH31
  EW144_01055 [QBE45677.1]
GH36
  EW144_00330 [QBE45557.1]
GH42
  EW144_01400 [QBE45736.1]
GH53
  EW144_02755 [QBE45982.1]
  EW144_02750 (fragment) [QBE45981.1]
GH65
  EW144_06175 [QBE46609.1]
GH70
  EW144_02810 [QBE45990.1]
GH73
  EW144_02465 [QBE45940.1]
  EW144_03335 [QBE46080.1]
  EW144_02920 [QBE46007.1]
  EW144_05195 [QBE46430.1]
GH73+CBM50+CBM50+CBM50+CBM50
  EW144_05425 [QBE46474.1]
GHnc
  EW144_00005 [QBE45498.1]
  EW144_01520 [QBE45759.1]
  EW144_00015 [QBE45500.1]
GT2
  EW144_02895 [QBE46002.1]
  EW144_02965 [QBE46015.1]
  EW144_05610 [QBE47396.1]
  EW144_07555 [QBE46855.1]
  EW144_03935 [QBE46189.1]
GT4
  EW144_06305 [QBE46634.1]
  EW144_06310 [QBE46635.1]
  EW144_02695 [QBE47387.1]
  EW144_02700 [QBE45971.1]
  EW144_02935 [QBE46009.1]
  EW144_02285 [QBE45907.1]
GT8
  EW144_00465 [QBE45583.1]
GT28
  EW144_09195 (MurG) [QBE47133.1]
GT51
  EW144_00380 [QBE45567.1]
  EW144_02355 [QBE45920.1]
GT111
  EW144_02970 [QBE46016.1]
GT119
  EW144_09430 [QBE47178.1]
  EW144_08455 [QBE47019.1]
GT125
  EW144_02950 [QBE46012.1]
CBM34+GH13
  EW144_04200 [QBE46239.1]
CBM50
  EW144_02585 [QBE45963.1]
  EW144_02085 [QBE45868.1]
  EW144_02575 [QBE45961.1]
  EW144_04140 [QBE46227.1]
  EW144_05235 [QBE46438.1]
  EW144_08125 [QBE46957.1]
CBM50+CBM50
  EW144_09365 [QBE47165.1]

The entry described above is Limosilactobacillus reuteri ATG-F4.